One subsystem of AGORA2 Stomatobaculum longum ACC2, a genome-scale metabolic model of Stomatobaculum longum ACC2, version 2.01: 8 reactions and 6 genes.

1. Erythrose 4-phosphate dehydrogenase, EC 1.2.1.72
   D-Erythrose 4-phosphate + H2O + NAD+ ⇌ 4-Phospho-D-erythronate + 2 H+ + NADH  (cytosol)
   Genes: gap

2. Pyridoxine biosynthesis glutamine amidotransferase, EC 2.4.2.-
   Glyceraldehyde 3-phosphate + L-glutamine + D-ribulose 5-phosphate(2-) → L-glutamate + 3 H2O + H+ + phosphate + Pyridoxal 5-phosphate  (cytosol)

3. O-Phospho-4-hydroxy-L-threonine:2-oxoglutarate aminotransferase, EC 2.6.1.52
   L-glutamate + 2-Oxo-3-hydroxy-4-phosphobutanoate ⇌ 2-Oxoglutarate + O-Phospho-4-hydroxy-L-threonine  (cytosol)
   Genes: serC

4. 4-Hydroxy-L-threonine synthase, EC 4.2.3.1
   H2O + O-Phospho-4-hydroxy-L-threonine → 4-Hydroxy-L-threonine + phosphate  (cytosol)
   Genes: thrC

5. NAD-dependent threonine 4-phosphate dehydrogenase, EC 1.1.1.262
   NAD+ + O-Phospho-4-hydroxy-L-threonine ⇌ 2-Amino-3-oxo-4-phosphonooxybutyrate + H+ + NADH  (cytosol)
   Genes: pdxA

6. Pyridoxamine Kinase, EC 2.7.1.35
   ATP + Pyridoxamine → ADP + H+ + Pyridoxamine 5-phosphate  (cytosol)
   Genes: HMPREF9623_RS07085 or HMPREF9623_RS03775

7. Pyridoxal Kinase, EC 2.7.1.35
   ATP + Pyridoxal → ADP + H+ + Pyridoxal 5-phosphate  (cytosol)
   Genes: HMPREF9623_RS07085 or HMPREF9623_RS03775

8. Pyridoxine Kinase, EC 2.7.1.35
   ATP + Pyridoxine → ADP + H+ + Pyridoxine 5-phosphate  (cytosol)
   Genes: HMPREF9623_RS07085 or HMPREF9623_RS03775

Genes: thrC, gap, serC, pdxA, HMPREF9623_RS07085, HMPREF9623_RS03775

Subsystem: Vitamin B6 metabolism